5,6,7,8-tetrahydromethanopterin biosynthesis in Natronorubrum thiooxidans

Class: Cofactor biosynthesis. Proteins placed by automatic annotation (unreviewed entries).

Member: GTP cyclohydrolase IV (EC 3.5.4.39). Genes: mptA (SAMN05421752_11046, A0A1N7G6Y9)
  GTP + H2O = 7,8-dihydroneopterin 2',3'-cyclic phosphate + formate + diphosphate + H(+) [RHEA:25860]
Member: beta-ribofuranosylphenol 5'-phosphate synthase (EC 2.4.2.54). Genes: SAMN05421752_103139 (A0A1N7E2D7)
  5-phospho-alpha-D-ribose 1-diphosphate + 4-hydroxybenzoate + H(+) = 4-(beta-D-ribofuranosyl)phenol 5'-phosphate + CO2 + diphosphate [RHEA:48556]
